# RNA degradation - Saxibacter everestensis
KEGG pathway sevr03018
Organism: Saxibacter everestensis (Prokaryotes > Bacteria > Actinomycetota > Saxibacter)
The steps and any description are KEGG's general ones. This genome's genes are matched to them by orthology.
Class: Genetic Information Processing > Folding, sorting and degradation

## Genes
  LWF01_09640: Rne/Rng family ribonuclease [K08300; EC 3.1.26.12]
  eno (LWF01_11565): (GenBank) phosphopyruvate hydratase [K01689; EC 4.2.1.11]
  LWF01_04910: polyribonucleotide nucleotidyltransferase [K00962; EC 2.7.7.8]
  LWF01_06330: DEAD/DEAH box helicase [K05592; EC 5.6.2.7]
  LWF01_05380: RecQ family ATP-dependent DNA helicase [K03654; EC 5.6.2.4]
  rho (LWF01_10080): (GenBank) transcription termination factor Rho [K03628]
  LWF01_04965: ribonuclease J [K12574; EC 3.1.-.-]
  dnaK (LWF01_19095): (GenBank) molecular chaperone DnaK [K04043]
  groL (LWF01_02200): (GenBank) chaperonin GroEL [K04077; EC 5.6.1.7]
  groL (LWF01_03540): (GenBank) chaperonin GroEL [K04077; EC 5.6.1.7]
  LWF01_01680: RNA degradosome polyphosphate kinase [K00937; EC 2.7.4.1]
  LWF01_17190: CCA tRNA nucleotidyltransferase [K00974; EC 2.7.7.72, 3.1.3.-, 3.1.4.-]
